Organism: Pseudomonas taeanensis MS-3. Proteins placed by automatic annotation (unreviewed entries).

Sub-pathway: isopentenyl diphosphate from 1-deoxy-D-xylulose 5-phosphate
Step 1 of 6: 1-deoxy-D-xylulose-5-phosphate reductoisomerase (EC 1.1.1.267). Genes: dxr (TMS3_0110620, A0A0A1YMT9)
  2-C-methyl-D-erythritol 4-phosphate + NADP(+) = 1-deoxy-D-xylulose 5-phosphate + NADPH + H(+) [RHEA:13717]
Step 2 of 6: 2-C-methyl-D-erythritol 4-phosphate cytidylyltransferase (EC 2.7.7.60). Genes: ispD (TMS3_0110705, A0A0A1YLN3)
  2-C-methyl-D-erythritol 4-phosphate + CTP + H(+) = 4-CDP-2-C-methyl-D-erythritol + diphosphate [RHEA:13429]
Step 3 of 6: 4-(cytidine 5'-diphospho)-2-C-methyl-D-erythritol kinase (EC 2.7.1.148). Genes: ispE (TMS3_0108495, A0A0A1YI42)
  4-CDP-2-C-methyl-D-erythritol + ATP = 4-CDP-2-C-methyl-D-erythritol 2-phosphate + ADP + H(+) [RHEA:18437]
Step 4 of 6: 2-C-methyl-D-erythritol 2,4-cyclodiphosphate synthase (EC 4.6.1.12). Genes: ispF (TMS3_0110730, A0A0A1YJC4)
  4-CDP-2-C-methyl-D-erythritol 2-phosphate = 2-C-methyl-D-erythritol 2,4-cyclic diphosphate + CMP [RHEA:23864]
Step 5 of 6: (E)-4-hydroxy-3-methylbut-2-enyl-diphosphate synthase (flavodoxin) (EC 1.17.7.3). Genes: ispG (TMS3_0109925, A0A0A1YIP7)
  (2E)-4-hydroxy-3-methylbut-2-enyl diphosphate + oxidized [flavodoxin] + H2O + 2 H(+) = 2-C-methyl-D-erythritol 2,4-cyclic diphosphate + reduced [flavodoxin] [RHEA:43604]
Step 6 of 6: 4-hydroxy-3-methylbut-2-enyl diphosphate reductase (EC 1.17.7.4). Genes: ispH (TMS3_0106820, A0A0A1YQP3)
  dimethylallyl diphosphate + 2 oxidized [2Fe-2S]-[ferredoxin] + H2O = (2E)-4-hydroxy-3-methylbut-2-enyl diphosphate + 2 reduced [2Fe-2S]-[ferredoxin] + 2 H(+) [RHEA:24825]
  isopentenyl diphosphate + 2 oxidized [2Fe-2S]-[ferredoxin] + H2O = (2E)-4-hydroxy-3-methylbut-2-enyl diphosphate + 2 reduced [2Fe-2S]-[ferredoxin] + 2 H(+) [RHEA:24488]

Pathway: isopentenyl diphosphate biosynthesis via DXP pathway (isoprenoid biosynthesis) in Pseudomonas taeanensis MS-3.
